N(7)-methylguanine-tRNA biosynthesis in Bifidobacterium commune

Class: tRNA modification. Proteins placed by automatic annotation (unreviewed entries).

Member: tRNA (guanine(46)-N(7))-methyltransferase (EC 2.1.1.33). Genes: trmB (GA0061077_0733, A0A1C4H466)
  guanosine(46) in tRNA + S-adenosyl-L-methionine = N(7)-methylguanosine(46) in tRNA + S-adenosyl-L-homocysteine [RHEA:42708]
